Gene set: TRANSCRIPTION_REGULATOR_LIM
Species: Gossypium arboreum
Database: PlantGSEA
Description: LIM Transcription Regulator

Genes (11):
- Cotton_A_00967
- Cotton_A_06392
- Cotton_A_09995
- Cotton_A_13549
- Cotton_A_14459
- Cotton_A_14838
- Cotton_A_21476
- Cotton_A_21729
- Cotton_A_23003
- Cotton_A_26589
- Cotton_A_31990
